DTTP biosynthesis in Pedobacter africanus

Class: Pyrimidine metabolism. Proteins placed by automatic annotation (unreviewed entries).

Member: thymidylate synthase (EC 2.1.1.45). Genes: thyA (SAMN04488524_4258, A0A1W2DXT4)
  dUMP + (6R)-5,10-methylene-5,6,7,8-tetrahydrofolate = 7,8-dihydrofolate + dTMP [RHEA:12104]
